Xylose degradation

Organism: Nelumbo nucifera
Source: Plant Reactome R-NNU-1119451

Inferred computationally, by protein orthology, from the curated rice pathway; names of forms and residue numbers follow that pathway's proteins.

Part of: Carbohydrate metabolism

Steps in order:

Step 1. Xylose isomerase
Inputs: D-xylose
Outputs: D-xylulose
Location: cytosol
Enzyme or catalyst: NNU_15009-RA, xylose isomerase activity (EC 5.3.1.5)
Where:
  D-xylose = aldehydo-D-xylose
Followed by: step 2

Step 2. Xylulokinase
Inputs: ATP + D-xylulose
Outputs: ADP + D-xylulose 5-phosphate + H+
Location: cytosol
Enzyme or catalyst: xylulokinase, D-xylulokinase activity (EC 2.7.1.17)
Where:
  xylulokinase = any of Homologues of FGGY family of carbohydrate kinases (LOC_OS07G44660), Homologues of phosphotransferase (LOC_Os12g43664)
  Homologues of FGGY family of carbohydrate kinases (LOC_OS07G44660) = any of NNU_18386-RA, NNU_09652-RA
  Homologues of phosphotransferase (LOC_Os12g43664) = any of NNU_18386-RA, NNU_09652-RA

Participating genes (3): NNU_09652-RA, NNU_15009-RA, NNU_18386-RA